Nicotinate and nicotinamide metabolism - Oculina patagonica
KEGG pathway opg00760
Organism: Oculina patagonica
The steps and any description are KEGG's general ones. This genome's genes are matched to them by orthology.
Only part of this genome's gene assignments is listed here.
Class: Metabolism > Metabolism of cofactors and vitamins

Reactions:
  Deamino-NAD+ => NAD+. ATP + Deamino-NAD+ + L-Glutamine + H2O <=> AMP + Diphosphate + NAD+ + L-Glutamate (R00257, EC 6.3.5.1). Catalysed by NAD+ synthase (glutamine-hydrolysing): LOC144666834 (144666834).
  Nicotinate D-ribonucleotide => Nicotinate D-ribonucleoside. Nicotinate D-ribonucleotide + H2O <=> Nicotinate D-ribonucleoside + Orthophosphate (R03346, EC 3.1.3.5). Catalysed by 5'-nucleotidase: LOC144643516 (144643516), LOC144649408 (144649408).
  Deamino-NAD+ => Nicotinate D-ribonucleotide. Deamino-NAD+ + H2O <=> AMP + Nicotinate D-ribonucleotide (R03004, EC 3.6.1.9). Catalysed by ectonucleotide pyrophosphatase/phosphodiesterase family member 1/3: LOC144639160 (144639160).
  NAD+ => Nicotinamide D-ribonucleotide. NAD+ + H2O <=> AMP + Nicotinamide D-ribonucleotide (R00103, EC 3.6.1.9). Catalysed by ectonucleotide pyrophosphatase/phosphodiesterase family member 1/3: LOC144639160.
  NAD+ => Nicotinamide. NAD+ + Histone N6-acetyl-L-lysine + H2O <=> Nicotinamide + Histone-L-lysine + O-Acetyl-ADP-ribose + H+ (R10633, EC 2.3.1.286). Catalysed by NAD-dependent protein deacetylase sirtuin 3: LOC144631306 (144631306); NAD-dependent protein deacetylase sirtuin 5: LOC144651808 (144651808).
  NAD+ => Nicotinamide. NAD+ + Protein N6-acetyl-L-lysine + H2O <=> Nicotinamide + Protein lysine + O-Acetyl-ADP-ribose + H+ (R10634, EC 2.3.1.286). Catalysed by NAD-dependent protein deacetylase sirtuin 3: LOC144631306; NAD-dependent protein deacetylase sirtuin 5: LOC144651808.
  NAD+ <=> NADP+. NADPH + NAD+ + H+ <=> NADP+ + NADH + H+ (R13176, EC 7.1.1.1). Catalysed by proton-translocating NAD(P)+ transhydrogenase: LOC144653008 (144653008).
  Nicotinamide D-ribonucleotide => Nicotinamide-beta-riboside. Nicotinamide D-ribonucleotide + H2O <=> Nicotinamide-beta-riboside + Orthophosphate (R02323, EC 3.1.3.5). Catalysed by 5'-nucleotidase: LOC144643516, LOC144649408.

Modules complete in this genome:
  NAD biosynthesis, tryptophan => quinolinate => NAD (M00912)
